One subsystem of EMBL GEMs Lactobacillus capillatus DSM 19910, a genome-scale metabolic model of Lactobacillus capillatus DSM 19910: 8 reactions and 10 genes.
The model file names no subsystems; reactions are grouped by the subsystem or pathway that their identifiers have in BiGG, VMH, KEGG or MetaCyc, so a group may be only a fragment of its pathway.

reaction | equation | compartment | EC | gene rule | PMID
Glucose 6-phosphate dehydrogenase | D-Glucose 6-phosphate + NADP+ <=> 6-phospho-D-glucono-1,5-lactone + H+ + NADPH | cytosol | 1.1.1.49 | WP_057742431.1 | -
6-phosphogluconolactonase | 6-phospho-D-glucono-1,5-lactone + H2O => 6-Phospho-D-gluconate + H+ | cytosol | 3.1.1.31 | WP_057742337.1 | -
Phosphogluconate dehydrogenase | 6-Phospho-D-gluconate + NADP+ => CO2 + NADPH + D-Ribulose 5-phosphate | cytosol | 1.1.1.44 | WP_057744834.1 | -
Ribulose 5-phosphate 3-epimerase | D-Ribulose 5-phosphate <=> D-Xylulose 5-phosphate | cytosol | 5.1.3.1 | WP_057745674.1 | -
Transketolase | Alpha-D-Ribose 5-phosphate + D-Xylulose 5-phosphate <=> Glyceraldehyde 3-phosphate + Sedoheptulose 7-phosphate | cytosol | 2.2.1.1 | WP_057745514.1 | -
Transketolase | D-Erythrose 4-phosphate + D-Xylulose 5-phosphate <=> D-Fructose 6-phosphate + Glyceraldehyde 3-phosphate | cytosol | 2.2.1.1 | WP_057745514.1 | -
Ribose-5-phosphate isomerase | Alpha-D-Ribose 5-phosphate <=> D-Ribulose 5-phosphate | cytosol | 5.3.1.6 | WP_057742478.1 or WP_057742610.1 or WP_057744062.1 or WP_057744373.1 | -
Glucose 6 phosphate isomerase | D-Glucose 6-phosphate <=> Beta D glucose 6 phosphate | cytosol | 5.3.1.9 | WP_057742682.1 | -

Genes: WP_057742431.1, WP_057742682.1, WP_057744834.1, WP_057742337.1, WP_057745674.1, WP_057742478.1, WP_057742610.1, WP_057744062.1, WP_057744373.1, WP_057745514.1

Subsystem: Pentose phosphate pathway